# Protein biosynthesis > translation elongation > eEF2 mRNA-translocation factor activity > regulatory eEF2 diphthamide-modification > diphthamide biosynthesis protein (DPH2)

Organism: Solanum lycopersicum
Source: MapMan bin assignment (MapMan store resource 539)

Genes assigned to this bin (1):
- LOC101264686 (uncharacterized LOC101264686)

Identifier: 17.4.2.2.2
Parent bin: Protein biosynthesis > translation elongation > eEF2 mRNA-translocation factor activity > regulatory eEF2 diphthamide-modification
